Organism: Shigella dysenteriae Sd197, genome GCF_000012005.1 (Gammaproteobacteria); 6 of 8 orthologous groups of one pathway present.

- PdxB, 4-phosphoerythronate dehydrogenase (COG1052; EC 1.1.1.290): SDY_RS07185 (WP_000762239.1, 329 aa), SDY_RS21475 (WP_000805012.1, 324 aa)
  4-phospho-D-erythronate + NAD(+) = (R)-3-hydroxy-2-oxo-4-phosphooxybutanoate + NADH + H(+)
- dxs, Deoxyxylulose-5-phosphate synthase (COG1154; EC 2.2.1.7): SDY_RS01530 (WP_000006826.1, 620 aa)
  D-glyceraldehyde 3-phosphate + pyruvate + H(+) = 1-deoxy-D-xylulose 5-phosphate + CO2
- pdxA, 4-hydroxy-L-threonine phosphate dehydrogenase PdxA (COG1995; EC 1.1.1.262): SDY_RS00365 (WP_000241239.1, 329 aa)
  4-(phosphooxy)-L-threonine + NAD(+) = 3-amino-2-oxopropyl phosphate + CO2 + NADH
- pdxJ, Pyridoxine 5'-phosphate synthase PdxJ (COG0854; EC 2.6.99.2): SDY_RS13775 (WP_005017178.1, 243 aa)
  3-amino-2-oxopropyl phosphate + 1-deoxy-D-xylulose 5-phosphate = pyridoxine 5'-phosphate + phosphate + 2 H2O + H(+)
- pdxK, Pyridoxal/pyridoxine/pyridoxamine kinase (COG2240; EC 2.7.1.35): SDY_RS09125 (WP_005022319.1, 286 aa), SDY_RS12860 (WP_000096652.1, 283 aa)
  pyridoxal + ATP = pyridoxal 5'-phosphate + ADP + H(+)
- pdxH, Pyridoxine/pyridoxamine 5'-phosphate oxidase (COG0259; EC 1.4.3.5): SDY_RS09135 (WP_001282319.1, 218 aa)
  (1) pyridoxamine 5'-phosphate + O2 + H2O = pyridoxal 5'-phosphate + H2O2 + NH4(+). (2) pyridoxine 5'-phosphate + O2 = pyridoxal 5'-phosphate + H2O2
Not found in this genome: SNZ1 (COG0214), SNZ2 (COG0311)

Pathway or system: Pyridoxal phosphate biosynthesis.
